Proline biosynthesis in Victivallales bacterium CCUG 44730

Genome GCA_002998355.1 (Other_Bacteria); 3 of 4 orthologous groups present.

- ProB, Glutamate 5-kinase (COG0263; EC 2.7.2.11): C5Q97_13520 (AVM45666.1, 376 aa)
  L-glutamate + ATP = L-glutamyl 5-phosphate + ADP
- ProA, Gamma-glutamyl phosphate reductase (COG0014; EC 1.2.1.41): C5Q97_16510 (AVM47286.1, 416 aa)
  L-glutamate 5-semialdehyde + phosphate + NADP(+) = L-glutamyl 5-phosphate + NADPH + H(+)
- ProC, Pyrroline-5-carboxylate reductase (COG0345; EC 1.5.1.2): C5Q97_02930 (AVM43708.1, 267 aa)
  (1) L-proline + NAD(+) = (S)-1-pyrroline-5-carboxylate + NADH + 2 H(+). (2) L-proline + NADP(+) = (S)-1-pyrroline-5-carboxylate + NADPH + 2 H(+)
Not found in this genome: OCDMu (COG2423)
